Pathway: Galactose metabolism - Ensifer adhaerens OV14
KEGG pathway ead00052
Organism: Ensifer adhaerens OV14 (Prokaryotes > Bacteria > Alphaproteobacteria > Ensifer)
Genes are placed on KEGG's reference pathway by orthology. The organism may not use every step.
Class: Metabolism > Carbohydrate metabolism

Galactonate degradation, De Ley-Doudoroff pathway, galactonate => glycerate-3P (module M00552, complete in this genome):
(1) D-Galactonate => 2-Dehydro-3-deoxy-D-galactonate. D-Galactonate <=> 2-Dehydro-3-deoxy-D-galactonate + H2O (R03033, EC 4.2.1.6). Catalysed by galactonate dehydratase: OV14_b0026, OV14_a1108, OV14_b0629.
(2) 2-Dehydro-3-deoxy-D-galactonate => 2-Dehydro-3-deoxy-6-phospho-D-galactonate. ATP + 2-Dehydro-3-deoxy-D-galactonate <=> ADP + 2-Dehydro-3-deoxy-6-phospho-D-galactonate (R03387, EC 2.7.1.58). Catalysed by 2-dehydro-3-deoxygalactonokinase: dgoK (OV14_1757).
(3) 2-Dehydro-3-deoxy-6-phospho-D-galactonate => D-Glyceraldehyde 3-phosphate. 2-Dehydro-3-deoxy-6-phospho-D-galactonate <=> Pyruvate + D-Glyceraldehyde 3-phosphate (R01064, EC 4.1.2.21). Catalysed by 2-dehydro-3-deoxyphosphogalactonate aldolase: dgoA (OV14_1756).
(4) D-Glyceraldehyde 3-phosphate => 3-Phospho-D-glyceroyl phosphate. D-Glyceraldehyde 3-phosphate + Orthophosphate + NAD+ <=> 3-Phospho-D-glyceroyl phosphate + NADH + H+ (R01061, EC 1.2.1.12). Catalysed by glyceraldehyde 3-phosphate dehydrogenase (phosphorylating): OV14_0248.
(5) 3-Phospho-D-glyceroyl phosphate => 3-Phospho-D-glycerate. ATP + 3-Phospho-D-glycerate <=> ADP + 3-Phospho-D-glyceroyl phosphate (R01512, EC 2.7.2.3). Catalysed by phosphoglycerate kinase: OV14_0250.

Galactose degradation, Leloir pathway, galactose => alpha-D-glucose-1P (module M00632, partly present):
(1) D-Galactose <=> alpha-D-Galactose (R10619, EC 5.1.3.3). Catalysed by aldose 1-epimerase: galM (OV14_0699).
(2) alpha-D-Galactose => alpha-D-Galactose 1-phosphate. Reaction R01092. No gene is listed for this step.
(3) alpha-D-Galactose 1-phosphate + UDP-glucose <=> UDP-alpha-D-galactose + D-Glucose 1-phosphate. Reaction R00955. No gene is listed for this step.
(4) UDP-alpha-D-galactose <=> UDP-glucose. UDP-glucose <=> UDP-alpha-D-galactose (R00291, EC 5.1.3.2). Catalysed by UDP-glucose 4-epimerase: OV14_0410, OV14_a0896, galE (OV14_1483), OV14_a0691.

Further reactions:
- Galactitol => D-Tagatose. Galactitol + NAD+ <=> D-Tagatose + NADH + H+ (R02928, EC 1.1.1.16). Catalysed by galactitol 2-dehydrogenase / sorbitol dehydrogenase: smoS (OV14_a1806), smoS (OV14_3996).
- D-Tagatose <=> D-Tagatose 6-phosphate. ATP + D-Tagatose <=> ADP + D-Tagatose 6-phosphate (R02927, EC 2.7.1.101). Catalysed by tagatose kinase: OV14_a1205.
- D-Tagatose 6-phosphate <=> D-Fructose 6-phosphate (R11623, EC 5.1.3.40). Catalysed by D-tagatose 6-phosphate 4-epimerase: OV14_a1206.
- D-Galactose => D-Galactono-1,4-lactone. D-Galactose + NAD+ <=> D-Galactono-1,4-lactone + NADH + H+ (R01094, EC 1.1.1.48). Catalysed by D-galactose 1-dehydrogenase: OV14_2179; galactose dehydrogenase: OV14_1758.
- D-Galactose => D-Galactono-1,4-lactone. D-Galactose + NADP+ <=> D-Galactono-1,4-lactone + NADPH + H+ (R01097, EC 1.1.1.120, 1.1.1.48). Catalysed by D-galactose 1-dehydrogenase: OV14_2179; galactose dehydrogenase: OV14_1758.
- Lactose => alpha-D-Glucose + D-Galactose. Lactose + H2O <=> alpha-D-Glucose + D-Galactose (R01678, EC 3.2.1.23). Catalysed by beta-galactosidase: lacZ (OV14_b1327).
- alpha-D-Glucose <=> alpha-D-Glucose 6-phosphate. ATP + alpha-D-Glucose <=> ADP + alpha-D-Glucose 6-phosphate (R01786, EC 2.7.1.2). Catalysed by glucokinase: glk (OV14_0998).
- Galactan => D-Galactose. Galactan + H2O <=> D-Galactose + Galactan (R01105, EC 3.2.1.23). Catalysed by beta-galactosidase: lacZ.
- alpha-D-Galactosyl-(1->3)-1D-myo-inositol <=> D-Galactose + myo-Inositol. alpha-D-Galactosyl-(1->3)-1D-myo-inositol + H2O <=> myo-Inositol + D-Galactose (R01194, EC 3.2.1.22). Catalysed by alpha-galactosidase: agaL1 (OV14_b1314), agaL2 (OV14_b1319).
- Raffinose => Sucrose. Raffinose + H2O <=> D-Galactose + Sucrose (R01103, EC 3.2.1.22). Catalysed by alpha-galactosidase: agaL1, agaL2.
- Sucrose => D-Glucose + D-Fructose. Sucrose + H2O <=> D-Fructose + D-Glucose (R00801, EC 3.2.1.20, 3.2.1.26). Catalysed by alpha-glucosidase: aglA2 (OV14_3884), aglA1 (OV14_1612); beta-fructofuranosidase: OV14_b1324.
- Raffinose => Melibiose. Raffinose + H2O <=> Melibiose + D-Fructose (R02410, EC 3.2.1.26). Catalysed by beta-fructofuranosidase: OV14_b1324.
- Melibiose => D-Galactose + D-Glucose. Melibiose + H2O <=> D-Galactose + D-Glucose (R01101, EC 3.2.1.22). Catalysed by alpha-galactosidase: agaL1, agaL2.
- Stachyose => D-Galactose + Raffinose. Stachyose + H2O <=> Raffinose + D-Galactose (R03634, EC 3.2.1.22). Catalysed by alpha-galactosidase: agaL1, agaL2.
- Stachyose => D-Gal alpha 1->6D-Gal alpha 1->6D-Glucose. Stachyose + H2O <=> D-Gal alpha 1->6D-Gal alpha 1->6D-Glucose + D-Fructose (R03635, EC 3.2.1.26). Catalysed by beta-fructofuranosidase: OV14_b1324.
- D-Gal alpha 1->6D-Gal alpha 1->6D-Glucose => Melibiose + D-Galactose. D-Gal alpha 1->6D-Gal alpha 1->6D-Glucose + H2O <=> D-Galactose + Melibiose (R05549, EC 3.2.1.22). Catalysed by alpha-galactosidase: agaL1, agaL2.
- D-Glucose 1-phosphate <=> UDP-glucose. UTP + D-Glucose 1-phosphate <=> Diphosphate + UDP-glucose (R00289, EC 2.7.7.9). Catalysed by UTP--glucose-1-phosphate uridylyltransferase: exoN (OV14_0305), exoN (OV14_b1456), OV14_a0707.
- D-Glucose 1-phosphate <=> alpha-D-Glucose 6-phosphate (R00959, EC 5.4.2.2). Catalysed by phosphoglucomutase: OV14_0351.
- 3-beta-D-Galactosyl-sn-glycerol <=> Glycerol + D-Galactose. 3-beta-D-Galactosyl-sn-glycerol + H2O <=> D-Galactose + Glycerol (R01104, EC 3.2.1.22). Catalysed by alpha-galactosidase: agaL1, agaL2.
- Epimelibiose <=> D-Mannose + D-Galactose. Epimelibiose + H2O <=> D-Mannose + D-Galactose (R01329, EC 3.2.1.22). Catalysed by alpha-galactosidase: agaL1, agaL2.
- Melibiitol <=> D-Sorbitol + D-Galactose. Melibiitol + H2O <=> D-Sorbitol + D-Galactose (R02926, EC 3.2.1.22). Catalysed by alpha-galactosidase: agaL1, agaL2.

Modules complete in this genome:
- Galactonate degradation, De Ley-Doudoroff pathway, galactonate => glycerate-3P (M00552)
